3-deoxy-D-manno-octulosonate biosynthesis in Termitidicoccus mucosus

Class: Carbohydrate biosynthesis. Proteins placed by automatic annotation (unreviewed entries).

Sub-pathway: 3-deoxy-D-manno-octulosonate from D-ribulose 5-phosphate
Step 2 of 3: 3-deoxy-8-phosphooctulonate synthase (EC 2.5.1.55). Genes: kdsA (AW736_10880, A0A178IJG1)
  D-arabinose 5-phosphate + phosphoenolpyruvate + H2O = 3-deoxy-alpha-D-manno-2-octulosonate-8-phosphate + phosphate [RHEA:14053]
